Organism: Eucalyptus grandis
Source: MapMan bin assignment (PLAZA 5.0)

Genes assigned to this bin (1):
- LOC104450512 (delta-aminolevulinic acid dehydratase, chloroplastic)

MapMan bin: Coenzyme metabolism > tetrapyrrol biosynthesis > uroporphyrinogen III formation > porphobilinogen synthase
Identifier: 7.12.2.1
Parent bin: Coenzyme metabolism > tetrapyrrol biosynthesis > uroporphyrinogen III formation
